Transport, Outer Membrane in Rudaea cellulosilytica DSM 22992
Subsystem of EMBL GEMs Rudaea cellulosilytica DSM 22992, a genome-scale metabolic model of Rudaea cellulosilytica DSM 22992. It holds 29 reactions and 15 genes.
The model file names no subsystems; reactions are grouped by the subsystem or pathway that their identifiers have in BiGG, VMH, KEGG or MetaCyc, so a group may be only a fragment of its pathway.

1. 3,4DHBZt2 (3_4DHBZt2)
   3,4-Dihydroxybenzoate [extracellular space] <-> 3,4-Dihydroxybenzoate [periplasm]
   Genes: WP_018972374.1

2. 4-Hydroxybenzoate transport (extracellular) (4HBZtex)
   4-Hydroxybenzoate [extracellular space] <-> 4-Hydroxybenzoate [periplasm]
   Genes: WP_018974909.1

3. Arsenate transporter (extracellular to periplasm) (ASO4tex)
   Arsenate [extracellular space] <-> Arsenate [periplasm]
   Genes: WP_018974909.1

4. Benzoate transport via diffusion (extracellular to periplasm) (BZtex)
   Benzoate [extracellular space] <-> Benzoate [periplasm]
   Genes: WP_018974909.1

5. Chloramphenicol transport via TolC system (CMtpp)
   Chloramphenicol [periplasm] + H+ [periplasm] -> H+ [cytosol] + Chloramphenicol [extracellular space]
   Genes: WP_018972195.1 and WP_026292996.1 and WP_026293090.1

6. Cromate transport via diffusion (extracellular to periplasm) (CRO4tex)
   Chromate [extracellular space] <-> Chromate [periplasm]
   Genes: WP_018974909.1

7. Fatty acid (dodecanoate) transport via facilitated irreversible diffusion (extracellular to periplasm) (DDCAtexi)
   Dodecanoate (n-C12:0) [extracellular space] -> Dodecanoate (n-C12:0) [periplasm]
   Genes: WP_018972373.1

8. Doxorubicin transport via TolC system (DOXRBCNtpp)
   Doxorubicin [periplasm] + H+ [periplasm] -> H+ [cytosol] + Doxorubicin [extracellular space]
   Genes: WP_018972195.1 and WP_026292996.1 and WP_026293090.1

9. Fe-enterobactin transport via ton system (extracellular) (FEENTERtonex)
   Fe-enterobactin [extracellular space] + H+ [periplasm] -> H+ [cytosol] + Fe-enterobactin [periplasm]
   Genes: (WP_018971745.1 and WP_018972151.1 and WP_018972794.1 and WP_026293082.1) or (WP_018972151.1 and WP_018972794.1 and WP_018972981.1 and WP_083918796.1)

10. Fusidic acid transport via TolC system (FUSAtpp)
   Fusidic acid [periplasm] + H+ [periplasm] -> H+ [cytosol] + Fusidic acid [extracellular space]
   Genes: WP_018972195.1 and WP_026292996.1 and WP_026293090.1

11. Guanine transport via diffusion (extracellular to periplasm) (GUAtex)
   Guanine [extracellular space] <-> Guanine [periplasm]
   Genes: WP_018974909.1

12. Hexadecanoate transport via facilitated irreversible diffusion (extracellular to periplasm) (HDCAtexi)
   Hexadecanoate (n-C16:0) [extracellular space] -> Hexadecanoate (n-C16:0) [periplasm]
   Genes: WP_018972373.1

13. Hexadecenoate transport via facilitated irreversible diffusion (extracellular to periplasm) (HDCEAtexi)
   Hexadecenoate (n-C16:1) [extracellular space] -> Hexadecenoate (n-C16:1) [periplasm]
   Genes: WP_018972373.1

14. 4-hydroxyphenylacetate transport via diffusion (extracellular to periplasm) (HPAtex)
   4-Hydroxyphenylacetate [extracellular space] <-> 4-Hydroxyphenylacetate [periplasm]
   Genes: WP_018972093.1 or WP_083918922.1

15. Isobutyrate transport via diffusion (extracellular to periplasm) (IBTtex)
   Isobutyrate [extracellular space] <-> Isobutyrate [periplasm]
   Genes: WP_018974909.1

16. KDO(2)-lipid IV A transport via vector (periplasm to extracellular) (K2L4Atex)
   KDO(2)-lipid IV(A) [periplasm] -> KDO(2)-lipid IV(A) [extracellular space]

17. Minocycline transport via TolC system (MINCYCtpp)
   H+ [periplasm] + Minocycline [periplasm] -> H+ [cytosol] + Minocycline [extracellular space]
   Genes: WP_018972195.1 and WP_026292996.1 and WP_026293090.1

18. Octadecanoate transport via facilitated irreversible diffusion (extracellular to periplasm) (OCDCAtexi)
   Octadecanoate (n-C18:0) [extracellular space] -> Octadecanoate (n-C18:0) [periplasm]
   Genes: WP_018972373.1

19. Octadecenoate (n-C18:1) transport via facilitated irreversible diffusion (extracellular to periplasm) (OCDCEAtexi)
   Octadecenoate (n-C18:1) [extracellular space] -> Octadecenoate (n-C18:1) [periplasm]
   Genes: WP_018972373.1

20. Oxalate:Formate antiporter (extracellular to periplasm) (OXFOtex)
   Oxalate [extracellular space] <-> Oxalate [periplasm]
   Genes: WP_018974909.1

21. Salmochelin S4 Fe III transport via ton system extracellular (SALCHS4FEtonex)
   H+ [periplasm] + Salmochelin-S4-Fe-III [extracellular space] -> H+ [cytosol] + Salmochelin-S4-Fe-III [periplasm]
   Genes: (WP_018971745.1 and WP_018972151.1 and WP_018972794.1 and WP_026293082.1) or (WP_018972151.1 and WP_018972794.1 and WP_026293082.1 and WP_083918841.1)

22. Toluene  outer membrane porin transport (TOLtex)
   Toluene [extracellular space] <-> Toluene [periplasm]
   Genes: WP_018974909.1

23. Tetradecanoate transport via facilitated irreversible diffusion (extracellular to periplasm) (TTDCAtexi)
   Tetradecanoate (n-C14:0) [extracellular space] -> Tetradecanoate (n-C14:0) [periplasm]
   Genes: WP_018972373.1

24. Tetradecenoate transport via facilitated irreversible diffusion (extracellular to periplasm) (TTDCEAtexi)
   Tetradecenoate (n-C14:1) [extracellular space] -> Tetradecenoate (n-C14:1) [periplasm]
   Genes: WP_018972373.1

25. Tetracycline transport via TolC system (TTRCYCtpp)
   H+ [periplasm] + Tetracycline [periplasm] -> H+ [cytosol] + Tetracycline [extracellular space]
   Genes: WP_018972195.1 and WP_026292996.1 and WP_026293090.1

26. Novobiocin transport via diffusion (extracellular to periplasm) (NOVBCNtex)
   Novobiocin [extracellular space] <-> Novobiocin [periplasm]
   Genes: none (spontaneous)

27. Novobiocin transport via TolC system (NOVBCNtpp)
   H+ [periplasm] + Novobiocin [periplasm] -> H+ [cytosol] + Novobiocin [extracellular space]
   Genes: WP_018972195.1 and WP_026292996.1 and WP_026293090.1

28. Rifampin transport via diffusion (extracellular to periplasm) (RFAMPtex)
   Rifampin [extracellular space] <-> Rifampin [periplasm]
   Genes: none (spontaneous)

29. Rifampin transport via TolC system (RFAMPtpp)
   H+ [periplasm] + Rifampin [periplasm] -> H+ [cytosol] + Rifampin [extracellular space]
   Genes: WP_018972195.1 and WP_026292996.1 and WP_026293090.1

Genes: WP_018972374.1, WP_018974909.1, WP_018972195.1, WP_026292996.1, WP_026293090.1, WP_018972373.1, WP_018971745.1, WP_018972151.1, WP_018972794.1, WP_026293082.1, WP_018972981.1, WP_083918796.1, WP_018972093.1, WP_083918922.1, WP_083918841.1